Bile acid biosynthesis in Labeo rohita

Class: Lipid metabolism. Proteins placed by automatic annotation (unreviewed entries).

Member: cholesterol 7alpha-monooxygenase (EC 1.14.14.23). Genes: ROHU_007306 (A0A498LK35)
  cholesterol + reduced [NADPH--hemoprotein reductase] + O2 = 7alpha-hydroxycholesterol + oxidized [NADPH--hemoprotein reductase] + H2O + H(+) [RHEA:21812]
